Pyrimidine metabolism - Eptesicus fuscus (big brown bat)
KEGG pathway efus00240
Organism: Eptesicus fuscus (big brown bat) (Eukaryotes > Animals > Mammals > Chiroptera)
Projected from a reference pathway through KEGG orthologs, so not all of it need apply to this organism.
Class: Metabolism > Nucleotide metabolism

Pyrimidine degradation, uracil => beta-alanine, thymine => 3-aminoisobutanoate (module M00046, complete in this genome)
(1) Uracil <=> 5,6-Dihydrouracil. 5,6-Dihydrouracil + NADP+ <=> Uracil + NADPH + H+ (R00978, EC 1.3.1.2). Catalysed by dihydropyrimidine dehydrogenase (NADP+): DPYD (103291302).
(2) 5,6-Dihydrouracil <=> 3-Ureidopropionate. 5,6-Dihydrouracil + H2O <=> 3-Ureidopropionate (R02269, EC 3.5.2.2). Catalysed by dihydropyrimidinase: DPYS (103292289).
(3) 3-Ureidopropionate => beta-Alanine. 3-Ureidopropionate + H2O <=> beta-Alanine + CO2 + Ammonia (R00905, EC 3.5.1.6). Catalysed by beta-ureidopropionase: UPB1 (103300329).
(4) New starting compound: Thymine <=> (R)-5,6-Dihydrothymine. (R)-5,6-Dihydrothymine + NADP+ <=> Thymine + NADPH + H+ (R01415, EC 1.3.1.2). Catalysed by dihydropyrimidine dehydrogenase (NADP+): DPYD.
(5) (R)-5,6-Dihydrothymine <=> (R)-3-Ureidoisobutyrate. (R)-5,6-Dihydrothymine + H2O <=> (R)-3-Ureidoisobutyrate (R03055, EC 3.5.2.2). Catalysed by dihydropyrimidinase: DPYS.
(6) (R)-3-Ureidoisobutyrate => (R)-3-Amino-2-methylpropanoate. (R)-3-Ureidoisobutyrate + H2O <=> (R)-3-Amino-2-methylpropanoate + CO2 + Ammonia (R04666, EC 3.5.1.6). Catalysed by beta-ureidopropionase: UPB1.

Pyrimidine deoxyribonucleotide biosynthesis, UDP => dTTP (module M00938, complete in this genome)
(1) UDP => dUDP. dUDP + Thioredoxin disulfide + H2O <=> Thioredoxin + UDP (R02018, EC 1.17.4.1). Catalysed by ribonucleoside-diphosphate reductase subunit M1: RRM1 (103293552); ribonucleoside-diphosphate reductase subunit M2: RRM2B (103292303), RRM2 (103305595).
(2) dUDP <=> dUTP. ATP + dUDP <=> ADP + dUTP (R02331, EC 2.7.4.6). Catalysed by nucleoside-diphosphate kinase: 103286274, NME3 (103290483), 103292433, NME7 (103296574), 103296585, 103297044, 103297045, NME4 (103300818), NME6 (103300842); adenylate/nucleoside-diphosphate kinase: AK9 (103284741).
(3) dUTP => dUMP. dUTP + H2O <=> dUMP + Diphosphate (R02100, EC 3.6.1.23). Catalysed by dUTP diphosphatase: DUT (103287406).
(4) dUMP => dTMP. dUMP + 5,10-Methylenetetrahydrofolate <=> Dihydrofolate + dTMP (R02101, EC 2.1.1.45). Catalysed by thymidylate synthase: TYMS (129150904).
(5) dTMP => dTDP. ATP + dTMP <=> ADP + dTDP (R02094, EC 2.7.4.9). Catalysed by dTMP kinase: DTYMK (103283463).
(6) dTDP <=> dTTP. ATP + dTDP <=> ADP + dTTP (R02093, EC 2.7.4.6). Catalysed by nucleoside-diphosphate kinase: 103286274, NME3, 103292433, NME7, 103296585, 103297044, 103297045, NME4, NME6; adenylate/nucleoside-diphosphate kinase: AK9.

Pyrimidine ribonucleotide biosynthesis, UMP => UDP/UTP,CDP/CTP (module M00052, complete in this genome)
(1) UMP <=> UDP. ATP + UMP <=> ADP + UDP (R00158, EC 2.7.4.14). Catalysed by UMP-CMP kinase: CMPK1 (103284043); UMP-CMP kinase 2, mitochondrial: CMPK2 (103304650).
(2) UDP <=> UTP. ATP + UDP <=> ADP + UTP (R00156, EC 2.7.4.6). Catalysed by nucleoside-diphosphate kinase: 103286274, NME3, 103292433, NME7, 103296585, 103297044, 103297045, NME4, NME6; adenylate/nucleoside-diphosphate kinase: AK9.
(3) UTP => CTP. ATP + UTP + Ammonia <=> ADP + Orthophosphate + CTP (R00571, EC 6.3.4.2). Catalysed by CTP synthase: CTPS1 (103294856), CTPS2 (103298204). Alternatively: ATP + UTP + L-Glutamine + H2O <=> ADP + Orthophosphate + CTP + L-Glutamate (R00573, EC 6.3.4.2). Catalysed by CTP synthase: CTPS1, CTPS2.
(4) CTP <=> CDP. ATP + CDP <=> ADP + CTP (R00570, EC 2.7.4.6). Catalysed by nucleoside-diphosphate kinase: 103286274, NME3, 103292433, NME7, 103296585, 103297044, 103297045, NME4, NME6; adenylate/nucleoside-diphosphate kinase: AK9.

Deoxyribonucleotide biosynthesis, ADP/GDP/CDP/UDP => dATP/dGTP/dCTP/dUTP (module M00053, complete in this genome)
(1) ADP => dADP. dADP + Thioredoxin disulfide + H2O <=> Thioredoxin + ADP (R02017, EC 1.17.4.1). Catalysed by ribonucleoside-diphosphate reductase subunit M1: RRM1; ribonucleoside-diphosphate reductase subunit M2: RRM2B, RRM2.
(2) dADP => dATP. ATP + dADP <=> ADP + dATP (R01137, EC 2.7.4.6). Catalysed by nucleoside-diphosphate kinase: 103286274, NME3, 103292433, NME7, 103296585, 103297044, 103297045, NME4, NME6; adenylate/nucleoside-diphosphate kinase: AK9.
(3) New starting compound: GDP => dGDP. dGDP + Thioredoxin disulfide + H2O <=> GDP + Thioredoxin (R02019, EC 1.17.4.1). Catalysed by ribonucleoside-diphosphate reductase subunit M1: RRM1; ribonucleoside-diphosphate reductase subunit M2: RRM2B, RRM2.
(4) dGDP => dGTP. ATP + dGDP <=> ADP + dGTP (R01857, EC 2.7.4.6). Catalysed by nucleoside-diphosphate kinase: 103286274, NME3, 103292433, NME7, 103296585, 103297044, 103297045, NME4, NME6; adenylate/nucleoside-diphosphate kinase: AK9.
(5) New starting compound: CDP => dCDP. dCDP + Thioredoxin disulfide + H2O <=> Thioredoxin + CDP (R02024, EC 1.17.4.1). Catalysed by ribonucleoside-diphosphate reductase subunit M1: RRM1; ribonucleoside-diphosphate reductase subunit M2: RRM2B, RRM2.
(6) dCDP <=> dCTP. ATP + dCDP <=> ADP + dCTP (R02326, EC 2.7.4.6). Catalysed by nucleoside-diphosphate kinase: 103286274, NME3, 103292433, NME7, 103296585, 103297044, 103297045, NME4, NME6; adenylate/nucleoside-diphosphate kinase: AK9.
(7) New starting compound: UDP => dUDP. Reaction R02018 (RRM1, RRM2B, RRM2), as in step 1 of module M00938.
(8) dUDP <=> dUTP. Reaction R02331 (103286274, NME3, 103292433, NME7, 103296585, 103297044, 103297045, NME4, NME6, AK9), as in step 2 of module M00938.

De novo pyrimidine biosynthesis, glutamine (+ PRPP) => UMP (module M00051, partly present)
(1) L-Glutamine => Carbamoyl phosphate. 2 ATP + L-Glutamine + HCO3- + H2O <=> 2 ADP + Orthophosphate + L-Glutamate + Carbamoyl phosphate (R00575, EC 6.3.5.5). Catalysed by carbamoyl-phosphate synthase / aspartate carbamoyltransferase / dihydroorotase: CAD (103305521).
(2) Carbamoyl phosphate => N-Carbamoyl-L-aspartate. Carbamoyl phosphate + L-Aspartate <=> Orthophosphate + N-Carbamoyl-L-aspartate (R01397, EC 2.1.3.2). Catalysed by carbamoyl-phosphate synthase / aspartate carbamoyltransferase / dihydroorotase: CAD.
(3) N-Carbamoyl-L-aspartate <=> (S)-Dihydroorotate. (S)-Dihydroorotate + H2O <=> N-Carbamoyl-L-aspartate (R01993, EC 3.5.2.3). Catalysed by carbamoyl-phosphate synthase / aspartate carbamoyltransferase / dihydroorotase: CAD.
(4) (S)-Dihydroorotate <=> Orotate. (S)-Dihydroorotate + Quinone <=> Orotate + Hydroquinone (R01868, EC 1.3.5.2). Catalysed by dihydroorotate dehydrogenase: DHODH (103284635).
(5) Orotate + 5-Phospho-alpha-D-ribose 1-diphosphate <=> Orotidine 5'-phosphate. Orotidine 5'-phosphate + Diphosphate <=> Orotate + 5-Phospho-alpha-D-ribose 1-diphosphate (R01870, EC 2.4.2.10). Catalysed by uridine monophosphate synthetase: UMPS (103298730).
(6) Orotidine 5'-phosphate => UMP. Orotidine 5'-phosphate <=> UMP + CO2 (R00965, EC 4.1.1.23). Catalysed by uridine monophosphate synthetase: UMPS.

Further reactions
  UMP => Uridine. UMP + H2O <=> Uridine + Orthophosphate (R00963, EC 3.1.3.5). Catalysed by 5'-nucleotidase: NT5C2 (103288530), NT5C1A (103294765), NT5C (103298404), NT5C1B (103305570); 5'-nucleotidase: NT5E (103289619).
  Uridine => UMP. ATP + Uridine <=> ADP + UMP (R00964, EC 2.7.1.48). Catalysed by uridine kinase: UCK1 (103296007), UCK2 (103296560), UCKL1 (103300298).
  Uridine => UMP. UTP + Uridine <=> UDP + UMP (R00967). Catalysed by uridine kinase: UCK1, UCK2, UCKL1.
  Uridine => UMP. GTP + Uridine <=> GDP + UMP (R00968, EC 2.7.1.48). Catalysed by uridine kinase: UCK1, UCK2, UCKL1.
  Uridine => UMP. ITP + Uridine <=> IDP + UMP (R00970). Catalysed by uridine kinase: UCK1, UCK2, UCKL1.
  Uridine <=> Uracil. Uridine + Orthophosphate <=> Uracil + alpha-D-Ribose 1-phosphate (R01876, EC 2.4.2.3). Catalysed by uridine phosphorylase: UPP2 (103283390), UPP1 (103294145).
  Uridine => UMP. dGTP + Uridine <=> dGDP + UMP (R01880). Catalysed by uridine kinase: UCK1, UCK2, UCKL1.
  Uridine => UMP. dTTP + Uridine <=> dTDP + UMP (R02097). Catalysed by uridine kinase: UCK1, UCK2, UCKL1.
  Uridine => UMP. dCTP + Uridine <=> dCDP + UMP (R02327). Catalysed by uridine kinase: UCK1, UCK2, UCKL1.
  Uridine => UMP. dUTP + Uridine <=> dUDP + UMP (R02332). Catalysed by uridine kinase: UCK1, UCK2, UCKL1.
  UDP => UMP. UDP + H2O <=> UMP + Orthophosphate (R00155, EC 3.6.1.5, 3.6.1.6). Catalysed by apyrase: ENTPD1 (103288631), ENTPD8 (103296114), ENTPD3 (103297979); ectonucleoside triphosphate diphosphohydrolase 5/6: ENTPD5 (103283588), ENTPD6 (103285891); soluble calcium-activated nucleotidase 1: CANT1 (103298245); ectonucleoside triphosphate diphosphohydrolase 4: ENTPD4 (103295132).
  dUMP => dUDP. ATP + dUMP <=> ADP + dUDP (R02098, EC 2.7.4.9). Catalysed by dTMP kinase: DTYMK.
  dUMP => Deoxyuridine. dUMP + H2O <=> Deoxyuridine + Orthophosphate (R02102, EC 3.1.3.5, 3.1.3.89). Catalysed by 5'-nucleotidase: NT5C2, NT5C1A, NT5C, NT5C1B; 5'-deoxynucleotidase: HDDC2 (103283373); 5'-nucleotidase: NT5E.
  Deoxyuridine => dUMP. ATP + Deoxyuridine <=> ADP + dUMP (R02099, EC 2.7.1.21). Catalysed by thymidine kinase: TK2 (103284808), TK1 (103298383).
  Deoxyuridine <=> Uracil. Deoxyuridine + Orthophosphate <=> Uracil + 2-Deoxy-D-ribose 1-phosphate (R02484, EC 2.4.2.3, 2.4.2.4). Catalysed by uridine phosphorylase: UPP2, UPP1; thymidine phosphorylase: TYMP (103298712).
  dTMP => Thymidine. dTMP + H2O <=> Thymidine + Orthophosphate (R01569, EC 3.1.3.5, 3.1.3.89). Catalysed by 5'-nucleotidase: NT5C2, NT5C1A, NT5C, NT5C1B; 5'-deoxynucleotidase: HDDC2; 5'-nucleotidase: NT5E.
  Thymidine => dTMP. ATP + Thymidine <=> ADP + dTMP (R01567, EC 2.7.1.21). Catalysed by thymidine kinase: TK2, TK1.
  Thymidine <=> Thymine + 2-Deoxy-D-ribose 1-phosphate. Thymidine + Orthophosphate <=> Thymine + 2-Deoxy-D-ribose 1-phosphate (R01570, EC 2.4.2.4). Catalysed by thymidine phosphorylase: TYMP.
  dTDP => dTMP. dTDP + H2O <=> dTMP + Orthophosphate (R02092, EC 3.6.1.5). Catalysed by apyrase: ENTPD1, ENTPD8, ENTPD3.
  dTTP => dTDP. dTTP + H2O <=> dTDP + Orthophosphate (R02095, EC 3.6.1.5). Catalysed by apyrase: ENTPD1, ENTPD8, ENTPD3.
  dTTP => dTMP. dTTP + H2O <=> dTMP + Diphosphate (R11323, EC 3.6.1.9, 3.6.1.-). Catalysed by ectonucleotide pyrophosphatase/phosphodiesterase family member 1/3: ENPP3 (103285117), ENPP1 (103305636); putative bifunctional nucleoside triphosphate pyrophosphatase / methyltransferase: ASMTL (114229695).
  UTP => UDP. UTP + H2O <=> UDP + Orthophosphate (R00159, EC 3.6.1.5). Catalysed by apyrase: ENTPD1, ENTPD8, ENTPD3.
  UTP => UMP. UTP + H2O <=> UMP + Diphosphate (R00662, EC 3.6.1.9, 3.6.1.-). Catalysed by ectonucleotide pyrophosphatase/phosphodiesterase family member 1/3: ENPP3, ENPP1; putative bifunctional nucleoside triphosphate pyrophosphatase / methyltransferase: ASMTL.
  CTP => CMP. CTP + H2O <=> CMP + Diphosphate (R00515, EC 3.6.1.9, 3.6.1.-). Catalysed by ectonucleotide pyrophosphatase/phosphodiesterase family member 1/3: ENPP3, ENPP1; putative bifunctional nucleoside triphosphate pyrophosphatase / methyltransferase: ASMTL.
  Cytidine => CMP. ATP + Cytidine <=> ADP + CMP (R00513, EC 2.7.1.48). Catalysed by uridine kinase: UCK1, UCK2, UCKL1.
  CMP => Cytidine. CMP + H2O <=> Cytidine + Orthophosphate (R00511, EC 3.1.3.5, 3.1.3.91). Catalysed by 5'-nucleotidase: NT5C2, NT5C1A, NT5C, NT5C1B; 5'-nucleotidase: NT5E; 7-methylguanosine nucleotidase: NT5C3A (103291404), NT5C3B (103293240).
  Cytidine => CMP. UTP + Cytidine <=> UDP + CMP (R00516). Catalysed by uridine kinase: UCK1, UCK2, UCKL1.
  CMP <=> CDP. ATP + CMP <=> ADP + CDP (R00512, EC 2.7.4.14). Catalysed by UMP-CMP kinase: CMPK1; UMP-CMP kinase 2, mitochondrial: CMPK2.
  CDP => CMP. CDP + H2O <=> CMP + Orthophosphate (R00514, EC 3.6.1.5). Catalysed by apyrase: ENTPD1, ENTPD8, ENTPD3.
  dCTP => dCMP. dCTP + H2O <=> dCMP + Diphosphate (R01668, EC 3.6.1.12). Catalysed by dCTP diphosphatase: DCTPP1 (103296259).
  dCMP => dUMP. dCMP + H2O <=> dUMP + Ammonia (R01663, EC 3.5.4.12). Catalysed by dCMP deaminase: DCTD (103295462).
  dCMP => Deoxycytidine. dCMP + H2O <=> Deoxycytidine + Orthophosphate (R01664, EC 3.1.3.5, 3.1.3.89). Catalysed by 5'-nucleotidase: NT5C2, NT5C1A, NT5C, NT5C1B; 5'-deoxynucleotidase: HDDC2; 5'-nucleotidase: NT5E.
  Deoxycytidine => dCMP. ATP + Deoxycytidine <=> ADP + dCMP (R01666, EC 2.7.1.74). Catalysed by deoxycitidine/deoxyadenosine/deoxyguanosine kinase: DCK (103300591).
  dCMP <=> dCDP. ATP + dCMP <=> ADP + dCDP (R01665, EC 2.7.4.14). Catalysed by UMP-CMP kinase: CMPK1; UMP-CMP kinase 2, mitochondrial: CMPK2.
  2'-Deoxy-5-hydroxymethylcytidine-5'-diphosphate => 2'-Deoxy-5-hydroxymethylcytidine-5'-triphosphate. 2'-Deoxy-5-hydroxymethylcytidine-5'-diphosphate + ATP <=> 2'-Deoxy-5-hydroxymethylcytidine-5'-triphosphate + ADP (R00139, EC 2.7.4.6). Catalysed by nucleoside-diphosphate kinase: 103286274, NME3, 103292433, NME7, 103296585, 103297044, 103297045, NME4, NME6.
  Deoxycytidine => Deoxyuridine. Deoxycytidine + H2O <=> Deoxyuridine + Ammonia (R02485, EC 3.5.4.5). Catalysed by cytidine deaminase: CDA (103291981); cytidine deaminase: CDADC1 (103289739).
  Cytidine => CMP. GTP + Cytidine <=> GDP + CMP (R00517, EC 2.7.1.48). Catalysed by uridine kinase: UCK1, UCK2, UCKL1.
  Cytidine => CMP. dATP + Cytidine <=> dADP + CMP (R01548). Catalysed by uridine kinase: UCK1, UCK2, UCKL1.
  Cytidine => Uridine. Cytidine + H2O <=> Uridine + Ammonia (R01878, EC 3.5.4.5). Catalysed by cytidine deaminase: CDA; cytidine deaminase: CDADC1.
  Cytidine => CMP. dGTP + Cytidine <=> dGDP + CMP (R02091). Catalysed by uridine kinase: UCK1, UCK2, UCKL1.
  Cytidine => CMP. dCTP + Cytidine <=> dCDP + CMP (R02371). Catalysed by uridine kinase: UCK1, UCK2, UCKL1.
  Cytidine => CMP. dUTP + Cytidine <=> dUDP + CMP (R02372). Catalysed by uridine kinase: UCK1, UCK2, UCKL1.
  CTP => CDP. CTP + H2O <=> CDP + Orthophosphate (R00569, EC 3.6.1.5). Catalysed by apyrase: ENTPD1, ENTPD8, ENTPD3.
  P1,P4-Bis(5'-uridyl) tetraphosphate => UTP. P1,P4-Bis(5'-uridyl) tetraphosphate + H2O <=> UTP + UMP (R00969, EC 3.6.1.17). Catalysed by bis(5'-nucleosidyl)-tetraphosphatase: NUDT2 (103286621).

Modules complete in this genome
  Pyrimidine degradation, uracil => beta-alanine, thymine => 3-aminoisobutanoate (M00046)
  Pyrimidine ribonucleotide biosynthesis, UMP => UDP/UTP,CDP/CTP (M00052)
  Deoxyribonucleotide biosynthesis, ADP/GDP/CDP/UDP => dATP/dGTP/dCTP/dUTP (M00053)
  Pyrimidine deoxyribonucleotide biosynthesis, UDP => dTTP (M00938)
